# Castleman disease

Organism: Mus musculus
Source: Rat Genome Database disease ontology annotations
Evidence codes: ISO sequence orthology

A lymphoproliferative syndrome characterized by one or more enlarged lymph nodes containing cells with hyaline-vascular, plasmacytic, or mixed appearance microscopically.

Genes annotated directly (1):
- Il6 (interleukin 6): ISO from CTD PMID:15182131

Further genes annotated to more specific terms (7):
- Runx1 (runt related transcription factor 1)
- Cabin1 (calcineurin binding protein 1)
- Tcf3 (transcription factor 3)
- Mpeg1 (macrophage expressed gene 1)
- Arid2 (AT-rich interaction domain 2)
- Ar (androgen receptor)
- Kmt2b (lysine (K)-specific methyltransferase 2B)

Identifier: DOID:0111157
Synonyms: Angiofollicular Ganglionic Hyperplasia; angiofollicular lymph hyperplasia; Angiofollicular Lymph Node Hyperplasia; Angiofollicular Lymphoid Hyperplasia; Castleman's Disease; Castleman's Tumor
Parent terms: is a lymphoproliferative syndrome
Child terms with annotated genes: multicentric Castleman disease (7)
